Glycine biosynthesis in Micromonospora kangleipakensis

Class: Amino-acid biosynthesis. Proteins placed by automatic annotation (unreviewed entries).

Sub-pathway: glycine from L-serine
Step 1 of 1: glycine hydroxymethyltransferase (EC 2.1.2.1). Genes: glyA (EV384_5135, A0A4Q8BGB9), glyA (EV384_6608, A0A4V2GE03)
  (6R)-5,10-methylene-5,6,7,8-tetrahydrofolate + glycine + H2O = (6S)-5,6,7,8-tetrahydrofolate + L-serine [RHEA:15481]
